Organism: Desulfitobacterium metallireducens DSM 15288. Proteins placed by automatic annotation (unreviewed entries).

Sub-pathway: UMP from uracil
Step 1 of 1: uracil phosphoribosyltransferase (EC 2.4.2.9). Genes: upp (DESME_15510, W0EGG3)
  UMP + diphosphate = 5-phospho-alpha-D-ribose 1-diphosphate + uracil [RHEA:13017]

Pathway: UMP biosynthesis via salvage pathway (pyrimidine metabolism) in Desulfitobacterium metallireducens DSM 15288.
